# Amino acid metabolism > amino acid degradation > aromatic amino acids > tyrosine > homogentisate dioxygenase (HGO)

Organism: Zea mays
Source: MapMan bin assignment (MapMan store resource 537)

Genes assigned to this bin (1):
- LOC100192757 (uncharacterized LOC100192757)

Identifier: 4.6.8.4.2
Parent bin: Amino acid metabolism > amino acid degradation > aromatic amino acids > tyrosine
